# Glycoside Hydrolase family GH96

CAZy family.
Mechanism: Unknown e

Activities (name, then the residues and bonds around the reacting bond, then the reactant):
EC 3.2.1.158: agarose endo-a-1,3-anhydro-L-galactosidase bDGalp 1,4 aLGalp36An 1,3 bDGalp 1,4 aLGalp36An H2O
EC 3.2.1.228: funoran endo-a-1,3-anhydro-L-galactosidase bDGalp_6S 1,4 aLGalp36An 1,3 bDGalp_6S 1,4 aLGalp36An H2O
Characterized enzymes:
α-agarase (AgaA), EC 3.2.1.158 - Alteromonas agarilytica GJ1B; GenBank AAF26838.1; UniProt Q9LAP7
endo-α-1,3-anhydro-L-galactosidase (BiAF96A_Aq; D1815_03730), EC 3.2.1.158, 3.2.1.228 - Aquimarina sp. AD1; GenBank AXT54905.1; UniProt A0A3A9W5B7
endo-α-1,3-anhydro-L-galactosidase (D1818_03860), EC 3.2.1.158, 3.2.1.228 - Aquimarina sp. BL5; GenBank WP_162897255.1
α-agarase Q12 (Cm-AGA), EC 3.2.1.158 - Catenovulum maritimum STB14; GenBank AYW35328.1; PDB 9M0B
α-agarase (TYK67205.1; Ce2834), EC 3.2.1.158 - Colwellia echini A3; GenBank WP_148747643.1
α-agarase (TYK67206.1; Ce2835), EC 3.2.1.158 - Colwellia echini A3; GenBank WP_148747644.1
α-agarase (AgaD), EC 3.2.1.158 - Thalassomonas sp. LD5; GenBank AQN80853.1; UniProt A0A1S5VH75
α-agarase (AgaE), EC 3.2.1.158 - Thalassomonas sp. LD5; GenBank AYH64863.1; UniProt A0A5H2QAW0
α-agarase (AgaA33), EC 3.2.1.158 - Thalassotalea agarivorans JAMB A33; GenBank BAF44076.1; UniProt A1IGV8